EMBL GEMs Izhakiella capsodis N6PO6: Membrane Lipid Metabolism
Organism: Izhakiella capsodis N6PO6
64 reactions and 33 genes.
The model file names no subsystems; reactions are grouped by the subsystem or pathway that their identifiers have in BiGG, VMH, KEGG or MetaCyc, so a group may be only a fragment of its pathway.

1. Acyl-CoA dehydrogenase (butanoyl-CoA) (ACOAD1f), EC 1.3.99.3
   Butanoyl-CoA + FAD ⇌ Crotonoyl-CoA + FADH2  (cytosol)
   Genes: WP_092877971.1

2. 3-hydroxyacyl-CoA dehydratase (3-hydroxybutanoyl-CoA) (ECOAH1), EC 4.2.1.55
   (S)-3-Hydroxybutanoyl-CoA ⇌ Crotonoyl-CoA + H2O  (cytosol)
   Genes: WP_092874708.1 or WP_092877364.1 or WP_092878630.1

3. Acyl-CoA dehydrogenase (hexanoyl-CoA) (ACOAD2f), EC 1.3.99.3
   FAD + Hexanoyl-CoA (n-C6:0CoA) ⇌ FADH2 + Trans-Hex-2-enoyl-CoA  (cytosol)
   Genes: WP_092877971.1

4. 3-hydroxyacyl-CoA dehydratase (3-hydroxyhexanoyl-CoA) (ECOAH2), EC 4.2.1.74
   (S)-3-Hydroxyhexanoyl-CoA ⇌ H2O + Trans-Hex-2-enoyl-CoA  (cytosol)
   Genes: WP_092874708.1 or WP_092877364.1 or WP_092878630.1

5. Acyl-CoA dehydrogenase (octanoyl-CoA) (ACOAD3f), EC 1.3.99.3
   FAD + Octanoyl-CoA (n-C8:0CoA) ⇌ FADH2 + Trans-Oct-2-enoyl-CoA  (cytosol)
   Genes: WP_092877971.1

6. 3-hydroxyacyl-CoA dehydratase (3-hydroxyoctanoyl-CoA) (ECOAH3), EC 4.2.1.74
   (S)-3-Hydroxyoctanoyl-CoA ⇌ H2O + Trans-Oct-2-enoyl-CoA  (cytosol)
   Genes: WP_092874708.1 or WP_092877364.1 or WP_092878630.1

7. Acyl-CoA dehydrogenase (dodecanoyl-CoA) (ACOAD5f), EC 1.3.99.3
   Dodecanoyl-CoA (n-C12:0CoA) + FAD → Trans-Dodec-2-enoyl-CoA + FADH2  (cytosol)
   Genes: WP_092877971.1

8. 3-hydroxyacyl-CoA dehydratase (3-hydroxydodecanoyl-CoA) (ECOAH5), EC 4.2.1.74
   (S)-3-Hydroxydodecanoyl-CoA ⇌ Trans-Dodec-2-enoyl-CoA + H2O  (cytosol)
   Genes: WP_092874708.1 or WP_092877364.1 or WP_092878630.1

9. Acyl-CoA dehydrogenase (tetradecanoyl-CoA) (ACOAD6f), EC 1.3.99.3
   FAD + Tetradecanoyl-CoA (n-C14:0CoA) ⇌ FADH2 + Trans-Tetradec-2-enoyl-CoA  (cytosol)
   Genes: WP_092877971.1

10. 3-cis-2-trans-enoyl-CoA isomerase (CTECOAI6), EC 5.3.3.8
   Tetradecenoyl-CoA (n-C14:1CoA) ⇌ Trans-Tetradec-2-enoyl-CoA  (cytosol)
   Genes: WP_092874358.1 or WP_092874708.1 or WP_092878630.1

11. 3-hydroxyacyl-CoA dehydratase (3-hydroxytetradecanoyl-CoA) (ECOAH6), EC 4.2.1.74
   (S)-3-Hydroxytetradecanoyl-CoA ⇌ H2O + Trans-Tetradec-2-enoyl-CoA  (cytosol)
   Genes: WP_092874708.1 or WP_092877364.1 or WP_092878630.1

12. Acyl-CoA dehydrogenase (octadecanoyl-CoA) (ACOAD8f)
   FAD + Stearoyl-CoA (n-C18:0CoA) ⇌ FADH2 + Trans-Octadec-2-enoyl-CoA  (cytosol)
   Genes: WP_092877971.1

13. 3-cis-2-trans-enoyl-CoA isomerase (CTECOAI8), EC 5.3.3.8
   Octadecenoyl-CoA (n-C18:1CoA) ⇌ Trans-Octadec-2-enoyl-CoA  (cytosol)
   Genes: WP_092874358.1 or WP_092874708.1 or WP_092878630.1

14. 3-hydroxyacyl-CoA dehydratase (3-hydroxyoctadecanoyl-CoA) (ECOAH8), EC 4.2.1.134
   (S)-3-Hydroxyoctadecanoyl-CoA ⇌ H2O + Trans-Octadec-2-enoyl-CoA  (cytosol)
   Genes: WP_092874708.1 or WP_092877364.1 or WP_092878630.1

15. 3-cis-2-trans-enoyl-CoA isomerase (CTECOAI7), EC 5.3.3.8
   Hexadecenoyl-CoA (n-C16:1CoA) ⇌ Trans-Hexadec-2-enoyl-CoA  (cytosol)
   Genes: WP_092874358.1 or WP_092874708.1 or WP_092878630.1

16. Acyl-CoA dehydrogenase (hexadecanoyl-CoA) (ACOAD7f), EC 1.3.99.3
   FAD + Palmitoyl-CoA (n-C16:0CoA) ⇌ FADH2 + Trans-Hexadec-2-enoyl-CoA  (cytosol)
   Genes: WP_092877971.1

17. 3-hydroxyacyl-CoA dehydratase (3-hydroxyhexadecanoyl-CoA) (ECOAH7), EC 4.2.1.74
   (S)-3-Hydroxyhexadecanoyl-CoA ⇌ H2O + Trans-Hexadec-2-enoyl-CoA  (cytosol)
   Genes: WP_092874708.1 or WP_092877364.1 or WP_092878630.1

18. Acetyl-CoA C-acetyltransferase (ACACT1r), EC 2.3.1.9
   2 Acetyl-CoA ⇌ Acetoacetyl-CoA + CoA  (cytosol)
   Genes: WP_092877362.1 or WP_092878632.1

19. 3-hydroxyacyl-CoA dehydrogenase (acetoacetyl-CoA) (HACD1), EC 1.1.1.35
   Acetoacetyl-CoA + H+ + NADH ⇌ (S)-3-Hydroxybutanoyl-CoA + NAD+  (cytosol)
   Genes: WP_092877364.1 or WP_092878630.1

20. 3-hydroxyacyl-CoA dehydrogenase (acetoacetyl-CoA) (HACD1i), EC 1.1.1.35
   (S)-3-Hydroxybutanoyl-CoA + NAD+ → Acetoacetyl-CoA + H+ + NADH  (cytosol)
   Genes: WP_092874358.1 or WP_092877364.1 or WP_092878630.1

21. 3-ketoacyl-CoA thiolase (KAT1), EC 2.3.1.9
   Acetoacetyl-CoA + CoA → 2 Acetyl-CoA  (cytosol)
   Genes: WP_092877362.1 or WP_092878632.1

22. Acetyl-CoA C-acyltransferase (butanoyl-CoA) (r) (ACACT2r), EC 2.3.1.9
   Acetyl-CoA + Butanoyl-CoA ⇌ 3-Oxohexanoyl-CoA + CoA  (cytosol)
   Genes: WP_092877362.1 or WP_092878632.1

23. 3-hydroxyacyl-CoA dehydrogenase (3-oxohexanoyl-CoA) (HACD2), EC 1.1.1.35
   3-Oxohexanoyl-CoA + H+ + NADH ⇌ (S)-3-Hydroxyhexanoyl-CoA + NAD+  (cytosol)
   Genes: WP_092877364.1 or WP_092878630.1

24. 3-hydroxyacyl-CoA dehydrogenase (3-oxohexanoyl-CoA) (HACD2i), EC 1.1.1.35
   (S)-3-Hydroxyhexanoyl-CoA + NAD+ → 3-Oxohexanoyl-CoA + H+ + NADH  (cytosol)
   Genes: WP_092874358.1 or WP_092877364.1 or WP_092878630.1

25. Acetyl-CoA C-acyltransferase (hexanoyl-CoA) (r) (ACACT3r), EC 2.3.1.9
   Acetyl-CoA + Hexanoyl-CoA (n-C6:0CoA) ⇌ 3-Oxooctanoyl-CoA + CoA  (cytosol)
   Genes: WP_092877362.1 or WP_092878632.1

26. 3-hydroxyacyl-CoA dehydrogenase (3-oxooctanoyl-CoA) (HACD3), EC 1.1.1.35
   3-Oxooctanoyl-CoA + H+ + NADH ⇌ (S)-3-Hydroxyoctanoyl-CoA + NAD+  (cytosol)
   Genes: WP_092877364.1 or WP_092878630.1

27. 3-hydroxyacyl-CoA dehydrogenase (3-oxooctanoyl-CoA) (HACD3i), EC 1.1.1.35
   (S)-3-Hydroxyoctanoyl-CoA + NAD+ → 3-Oxooctanoyl-CoA + H+ + NADH  (cytosol)
   Genes: WP_092874358.1 or WP_092877364.1 or WP_092878630.1

28. Acetyl-CoA C-acyltransferase (octanoyl-CoA) (r) (ACACT4r), EC 2.3.1.9
   Acetyl-CoA + Octanoyl-CoA (n-C8:0CoA) ⇌ 3-Oxodecanoyl-CoA + CoA  (cytosol)
   Genes: WP_092877362.1 or WP_092878632.1

29. 3-hydroxyacyl-CoA dehydrogenase (3-oxodecanoyl-CoA) (HACD4), EC 1.1.1.35
   3-Oxodecanoyl-CoA + H+ + NADH ⇌ (S)-3-Hydroxydecanoyl-CoA + NAD+  (cytosol)
   Genes: WP_092877364.1 or WP_092878630.1

30. 3-hydroxyacyl-CoA dehydratase (3-hydroxydecanoyl-CoA) (ECOAH4), EC 4.2.1.74
   (S)-3-Hydroxydecanoyl-CoA ⇌ Trans-Dec-2-enoyl-CoA + H2O  (cytosol)
   Genes: WP_092874708.1 or WP_092877364.1 or WP_092878630.1

31. Acyl-CoA dehydrogenase (decanoyl-CoA) (ACOAD4f), EC 1.3.99.3
   Decanoyl-CoA (n-C10:0CoA) + FAD ⇌ Trans-Dec-2-enoyl-CoA + FADH2  (cytosol)
   Genes: WP_092877971.1

32. 3-hydroxyacyl-CoA dehydrogenase (3-oxodecanoyl-CoA) (HACD4i), EC 1.1.1.35
   (S)-3-Hydroxydecanoyl-CoA + NAD+ → 3-Oxodecanoyl-CoA + H+ + NADH  (cytosol)
   Genes: WP_092874358.1 or WP_092877364.1 or WP_092878630.1

33. Acetyl-CoA C-acyltransferase (dodecanoyl-CoA) (r) (ACACT6r), EC 2.3.1.9
   Acetyl-CoA + Dodecanoyl-CoA (n-C12:0CoA) ⇌ 3-Oxotetradecanoyl-CoA + CoA  (cytosol)
   Genes: WP_092877362.1 or WP_092878632.1

34. 3-hydroxyacyl-CoA dehydrogenase (3-oxotetradecanoyl-CoA) (HACD6), EC 1.1.1.35
   3-Oxotetradecanoyl-CoA + H+ + NADH ⇌ (S)-3-Hydroxytetradecanoyl-CoA + NAD+  (cytosol)
   Genes: WP_092877364.1 or WP_092878630.1

35. 3-hydroxyacyl-CoA dehydrogenase (3-oxotetradecanoyl-CoA) (HACD6i), EC 1.1.1.35
   (S)-3-Hydroxytetradecanoyl-CoA + NAD+ → 3-Oxotetradecanoyl-CoA + H+ + NADH  (cytosol)
   Genes: WP_092874358.1 or WP_092877364.1 or WP_092878630.1

36. Acetyl-CoA C-acyltransferase (tetradecanoyl-CoA) (r) (ACACT7r), EC 2.3.1.9
   Acetyl-CoA + Tetradecanoyl-CoA (n-C14:0CoA) ⇌ 3-Oxohexadecanoyl-CoA + CoA  (cytosol)
   Genes: WP_092877362.1 or WP_092878632.1

37. 3-hydroxyacyl-CoA dehydrogenase (3-oxohexadecanoyl-CoA) (HACD7), EC 1.1.1.35
   3-Oxohexadecanoyl-CoA + H+ + NADH ⇌ (S)-3-Hydroxyhexadecanoyl-CoA + NAD+  (cytosol)
   Genes: WP_092877364.1 or WP_092878630.1

38. 3-hydroxyacyl-CoA dehydrogenase (3-oxohexadecanoyl-CoA) (HACD7i), EC 1.1.1.35
   (S)-3-Hydroxyhexadecanoyl-CoA + NAD+ → 3-Oxohexadecanoyl-CoA + H+ + NADH  (cytosol)
   Genes: WP_092874358.1 or WP_092877364.1 or WP_092878630.1

39. Acetyl-CoA acyltransferase (hexadecanoyl-CoA), (r) (ACACT8r)
   3-Oxooctadecanoyl-CoA + CoA ⇌ Acetyl-CoA + Palmitoyl-CoA (n-C16:0CoA)  (cytosol)
   Genes: WP_092877362.1 or WP_092878632.1

40. Acetyl-CoA carboxylase (ACCOAC), EC 6.4.1.2
   Acetyl-CoA + ATP + Bicarbonate → ADP + H+ + Malonyl-CoA + Phosphate  (cytosol)
   Genes: WP_092876223.1 and WP_092877211.1 and WP_092877213.1 and WP_092877397.1

41. Malonyl-CoA-ACP transacylase (MCOATA), EC 2.3.1.86
   Acyl carrier protein + Malonyl-CoA ⇌ CoA + Malonyl-[acyl-carrier protein]  (cytosol)
   Genes: WP_092874208.1 or (WP_092874208.1 and WP_092874212.1)

42. Fatty acid biosynthesis (n-C12:0) (C120SN)
   Acetoacetyl-ACP + 14 H+ + 4 Malonyl-[acyl-carrier protein] + 10 NADPH → 4 Acyl carrier protein + 4 CO2 + Dodecanoyl-ACP (n-C12:0ACP) + 5 H2O + 10 NADP+  (cytosol)
   Genes: (WP_092874034.1 and WP_092874210.1 and WP_092874215.1 and WP_092874726.1) or (WP_092874034.1 and WP_092874210.1 and WP_092874726.1 and WP_092877379.1) or (WP_092874210.1 and WP_092874215.1 and WP_092874726.1 and WP_092876234.1) or (WP_092874210.1 and WP_092874726.1 and WP_092876234.1 and WP_092877379.1)

43. Acetyl-CoA ACP transacylase (ACOATA), EC 2.3.1.86
   Acyl carrier protein + Acetyl-CoA ⇌ Acetyl-ACP + CoA  (cytosol)
   Genes: WP_092874206.1 or WP_092877239.1 or WP_092877252.1 or (WP_092874206.1 and WP_092874212.1)

44. Beta-ketoacyl-ACP synthase (KAS14), EC 2.3.1.86
   Acetyl-ACP + H+ + Malonyl-[acyl-carrier protein] → Acyl carrier protein + Acetoacetyl-ACP + CO2  (cytosol)
   Genes: WP_092874215.1 or WP_092877239.1 or WP_092877252.1 or WP_092877379.1

45. Fatty acid biosynthesis (n-C14:0) (C140SN)
   Acetoacetyl-ACP + 17 H+ + 5 Malonyl-[acyl-carrier protein] + 12 NADPH → 5 Acyl carrier protein + 5 CO2 + 6 H2O + Myristoyl-ACP (n-C14:0ACP) + 12 NADP+  (cytosol)
   Genes: (WP_092874034.1 and WP_092874210.1 and WP_092874215.1 and WP_092874726.1) or (WP_092874034.1 and WP_092874210.1 and WP_092874726.1 and WP_092877379.1) or (WP_092874210.1 and WP_092874215.1 and WP_092874726.1 and WP_092876234.1) or (WP_092874210.1 and WP_092874726.1 and WP_092876234.1 and WP_092877379.1)

46. Phosphatidic acid synthase (Ecoli) (PASYN_EC)
   Glycerol 3-phosphate + 0.14 Cis-hexadec-9-enoyl-[acyl-carrier protein] (n-C16:1) + 0.04 Myristoyl-ACP (n-C14:0ACP) + Cis-octadec-11-enoyl-[acyl-carrier protein] (n-C18:1) + 0.72 Palmitoyl-ACP (n-C16:0ACP) + 0.1 Cis-tetradec-7-enoyl-[acyl-carrier protein] (n-C14:1) → 2 Acyl carrier protein + 0.02 Phosphatidate (E.coli)  (cytosol)
   Genes: WP_092876151.1 and WP_092876718.1

47. CDP-Diacylglycerol synthetase (Ecoli) (DASYN_EC)
   CTP + H+ + 0.02 Phosphatidate (E.coli) ⇌ Diphosphate + 0.02 CDPdiacylglycerol (E coli)  (cytosol)
   Genes: WP_092876745.1

48. CDP-Diacylglycerol pyrophostatase (Ecoli) (CDAPPA_EC)
   H2O + 0.02 CDPdiacylglycerol (E coli) → CMP + 2 H+ + 0.02 Phosphatidate (E.coli)  (cytosol)
   Genes: WP_092879183.1

49. Phosphatidylglycerol synthase (Ecoli) (PGSA_EC)
   Glycerol 3-phosphate + 0.02 CDPdiacylglycerol (E coli) ⇌ CMP + H+ + 0.02 Phosphatidylglycerophosphate (Ecoli)  (cytosol)
   Genes: WP_092874105.1

50. Phosphatidylglycerol phosphate phosphatase (Ecoli) (PGPP_EC), EC 3.1.3.27
   H2O + 0.02 Phosphatidylglycerophosphate (Ecoli) → Phosphate + 0.02 Phosphatidylglycerol (Ecoli)  (cytosol)
   Genes: WP_092874693.1 or WP_092877878.1

51. Phosphatidylserine syntase (Ecoli) (PSSA_EC)
   L-Serine + 0.02 CDPdiacylglycerol (E coli) ⇌ CMP + H+ + 0.02 Phosphatidylserine (Ecoli)  (cytosol)
   Genes: WP_092873486.1

52. Phosphatidylserine decarboxylase (Ecoli) (PSD_EC), EC 4.1.1.65
   H+ + 0.02 Phosphatidylserine (Ecoli) → CO2 + 0.02 Phosphatidylethanolamine (ecoli)  (cytosol)
   Genes: WP_092875273.1

53. Fatty acid biosynthesis (n-C14:1) (C141SN)
   Acetoacetyl-ACP + 16 H+ + 5 Malonyl-[acyl-carrier protein] + 11 NADPH → 5 Acyl carrier protein + 5 CO2 + 6 H2O + 11 NADP+ + Cis-tetradec-7-enoyl-[acyl-carrier protein] (n-C14:1)  (cytosol)
   Genes: WP_092874034.1 and WP_092874210.1 and WP_092874726.1 and WP_092876234.1 and WP_092877379.1

54. Fatty acid biosynthesis (n-C16:0) (C160SN)
   Acetoacetyl-ACP + 20 H+ + 6 Malonyl-[acyl-carrier protein] + 14 NADPH → 6 Acyl carrier protein + 6 CO2 + 7 H2O + 14 NADP+ + Palmitoyl-ACP (n-C16:0ACP)  (cytosol)
   Genes: (WP_092874034.1 and WP_092874210.1 and WP_092874215.1 and WP_092874726.1) or (WP_092874034.1 and WP_092874210.1 and WP_092874726.1 and WP_092877379.1) or (WP_092874210.1 and WP_092874215.1 and WP_092874726.1 and WP_092876234.1) or (WP_092874210.1 and WP_092874726.1 and WP_092876234.1 and WP_092877379.1)

55. Fatty acid biosynthesis (n-C16:1) (C161SN)
   Acetoacetyl-ACP + 19 H+ + 6 Malonyl-[acyl-carrier protein] + 13 NADPH → 6 Acyl carrier protein + 6 CO2 + 7 H2O + Cis-hexadec-9-enoyl-[acyl-carrier protein] (n-C16:1) + 13 NADP+  (cytosol)
   Genes: WP_092874034.1 and WP_092874210.1 and WP_092874726.1 and WP_092876234.1 and WP_092877379.1

56. Fatty acid biosynthesis (n-C18:1) (C181SN)
   Acetoacetyl-ACP + 22 H+ + 7 Malonyl-[acyl-carrier protein] + 15 NADPH → 7 Acyl carrier protein + 7 CO2 + 8 H2O + 15 NADP+ + Cis-octadec-11-enoyl-[acyl-carrier protein] (n-C18:1)  (cytosol)
   Genes: WP_092874034.1 and WP_092874210.1 and WP_092874215.1 and WP_092874726.1 and WP_092876234.1 and WP_092877379.1

57. 3-hydroxy-myristoyl-ACP synthesis (KAS16)
   Dodecanoyl-ACP (n-C12:0ACP) + 2 H+ + Malonyl-[acyl-carrier protein] + NADPH → (R)-3-Hydroxytetradecanoyl-[acyl-carrier protein] + Acyl carrier protein + CO2 + NADP+  (cytosol)
   Genes: (WP_092874210.1 and WP_092874215.1) or (WP_092874210.1 and WP_092877379.1)

58. Beta-ketoacyl-ACP synthase (2) (KAS15), EC 2.3.1.180
   Acetyl-CoA + H+ + Malonyl-[acyl-carrier protein] → Acetoacetyl-ACP + CO2 + CoA  (cytosol)
   Genes: WP_092874206.1 or WP_092877239.1 or WP_092877252.1

59. Malonyl-ACP decarboxylase (MACPD), EC 4.1.1.87
   H+ + Malonyl-[acyl-carrier protein] → Acetyl-ACP + CO2  (cytosol)
   Genes: WP_092877239.1 or WP_092877252.1 or WP_092877379.1 or (WP_092877994.1 and WP_092877996.1)

60. Acetyl-CoA C-acyltransferase (decanoyl-CoA) (r) (ACACT5r), EC 2.3.1.9
   3-Oxododecanoyl-CoA + CoA → Acetyl-CoA + Decanoyl-CoA (n-C10:0CoA)  (cytosol)
   Genes: WP_092877362.1 or WP_092878632.1

61. 3-hydroxyacyl-CoA dehydrogenase (3-oxododecanoyl-CoA) (HACD5), EC 1.1.1.35
   3-Oxododecanoyl-CoA + H+ + NADH ⇌ (S)-3-Hydroxydodecanoyl-CoA + NAD+  (cytosol)
   Genes: WP_092877364.1 or WP_092878630.1

62. 3-hydroxyacyl-CoA dehydrogenase (3-oxododecanoyl-CoA) (HACD5i), EC 1.1.1.35
   (S)-3-Hydroxydodecanoyl-CoA + NAD+ → 3-Oxododecanoyl-CoA + H+ + NADH  (cytosol)
   Genes: WP_092874358.1 or WP_092877364.1 or WP_092878630.1

63. 3-hydroxyacyl-CoA dehydrogenase (3-oxooctadecanoyl-CoA), peroxisomal (HACD8), EC 1.1.1.35
   3-Oxooctadecanoyl-CoA + H+ + NADH ⇌ (S)-3-Hydroxyoctadecanoyl-CoA + NAD+  (cytosol)
   Genes: WP_092877364.1 or WP_092878630.1

64. 3-hydroxyacyl-CoA dehydrogenase (3-oxooctadecanoyl-CoA) (HACD8i), EC 1.1.1.35
   (S)-3-Hydroxyoctadecanoyl-CoA + NAD+ → 3-Oxooctadecanoyl-CoA + H+ + NADH  (cytosol)
   Genes: WP_092874358.1 or WP_092877364.1 or WP_092878630.1

Genes: WP_092877362.1, WP_092878632.1, WP_092876223.1, WP_092877211.1, WP_092877213.1, WP_092877397.1, WP_092877971.1, WP_092874206.1, WP_092877239.1, WP_092877252.1, WP_092874212.1, WP_092874034.1, WP_092874210.1, WP_092874215.1, WP_092874726.1, WP_092877379.1, WP_092876234.1, WP_092879183.1, WP_092874358.1, WP_092874708.1, WP_092878630.1, WP_092876745.1, WP_092877364.1, WP_092877994.1, WP_092877996.1, WP_092874208.1, WP_092876151.1, WP_092876718.1, WP_092874693.1, WP_092877878.1, WP_092874105.1, WP_092875273.1, WP_092873486.1